Coenzyme F420 biosynthesis in Streptomyces shenzhenensis

Class: Cofactor biosynthesis. Proteins placed by automatic annotation (unreviewed entries).

Member: 2-phospho-L-lactate transferase (EC 2.7.8.28). Genes: fbiA (CTZ28_18350, A0A3M0I738)
  enolpyruvoyl-2-diphospho-5'-guanosine + 7,8-didemethyl-8-hydroxy-5-deazariboflavin = dehydro coenzyme F420-0 + GMP + H(+) [RHEA:27510]
Member: phosphoenolpyruvate guanylyltransferase (EC 2.7.7.105). Genes: cofC (CTZ28_19005, A0A3M0I698)
  phosphoenolpyruvate + GTP + H(+) = enolpyruvoyl-2-diphospho-5'-guanosine + diphosphate [RHEA:30519]
Member: coenzyme F420-1:gamma-L-glutamate ligase (EC 6.3.2.34); coenzyme F420-0:L-glutamate ligase (EC 6.3.2.31); dehydro coenzyme F420 reductase (EC 1.3.8.17). Genes: fbiB (CTZ28_18345, A0A3M0IRG4)
  oxidized coenzyme F420-1 + GTP + L-glutamate = oxidized coenzyme F420-2 + GDP + phosphate + H(+) [RHEA:30523]
  oxidized coenzyme F420-0 + GTP + L-glutamate = oxidized coenzyme F420-1 + GDP + phosphate + H(+) [RHEA:30555]
  oxidized coenzyme F420-0 + FMN + H(+) = dehydro coenzyme F420-0 + FMNH2 [RHEA:60360]
